Carotenoid biosynthesis - Janthinobacterium agaricidamnosum
KEGG pathway jag00906
Organism: Janthinobacterium agaricidamnosum (Prokaryotes > Bacteria > Betaproteobacteria > Janthinobacterium)
Projected from a reference pathway through KEGG orthologs, so not all of it need apply to this organism.
Class: Metabolism > Metabolism of terpenoids and polyketides

Reactions
* Geranylgeranyl diphosphate => Prephytoene diphosphate. 2 Geranylgeranyl diphosphate <=> Diphosphate + Prephytoene diphosphate (R02065, EC 2.5.1.32). Catalysed by 15-cis-phytoene synthase: hpnD (GJA_2381).
* Prephytoene diphosphate => 15-cis-Phytoene. Prephytoene diphosphate <=> Diphosphate + 15-cis-Phytoene (R04218, EC 2.5.1.32). Catalysed by 15-cis-phytoene synthase: hpnD.
* Prephytoene diphosphate => 15-cis-Phytoene. Prephytoene diphosphate <=> all-trans-Phytoene + Diphosphate (R07270, EC 2.5.1.32). Catalysed by 15-cis-phytoene synthase: hpnD.
